One subsystem of Path2Models BMID000000142661, a genome-scale metabolic model of Erwinia sp. (strain Ejp617): 19 reactions and 17 genes.
The model assigns no subsystems; reactions are grouped by the KEGG pathway of their KEGG reaction, so a group may be only a fragment of its pathway. Arrows are two-way because the pipeline did not curate directions.

1. D-fructose-1,6-bisphosphate D-glyceraldehyde-3-phosphate-lyase (glycerone-phosphate-forming), EC 4.1.2.13
   D-fructofuranose 1,6-bisphosphate(4-) <=> D-glyceraldehyde 3-phosphate + glycerone phosphate  (intracellular)
   Genes: EJP617_17710

2. D-glyceraldehyde-3-phosphate:NAD+ oxidoreductase (phosphorylating), EC 1.2.1.12, 1.2.1.13, 1.2.1.59
   H(+) + NADH(2-) + 3-phosphonato-D-glyceroyl phosphate(4-) <=> D-glyceraldehyde 3-phosphate + NAD(+) + phosphate  (intracellular)
   Genes: EJP617_30660

3. D-glyceraldehyde-3-phosphate aldose-ketose-isomerase, EC 5.3.1.1
   glycerone phosphate <=> D-glyceraldehyde 3-phosphate  (intracellular)
   Genes: EJP617_12880

4. Sedoheptulose-7-phosphate:D-glyceraldehyde-3-phosphate glycolaldehyde transferase, EC 2.2.1.1
   sedoheptulose 7-phosphate(2-) + D-glyceraldehyde 3-phosphate <=> D-xylulose 5-phosphate(2-) + D-ribose 5-phosphate  (intracellular)
   Genes: EJP617_17680 or EJP617_35590

5. D-ribose-5-phosphate aldose-ketose-isomerase, EC 5.3.1.20, 5.3.1.6
   D-ribulose 5-phosphate(2-) <=> D-ribose 5-phosphate  (intracellular)
   Genes: EJP617_17840

6. D-Ribulose-5-phosphate 3-epimerase, EC 5.1.3.1
   D-xylulose 5-phosphate(2-) <=> D-ribulose 5-phosphate(2-)  (intracellular)
   Genes: EJP617_09070

7. ATP:D-ribulose-5-phosphate 1-phosphotransferase, EC 2.7.1.19
   H(+) + D-ribulose 1,5-bisphosphate(4-) + ADP <=> D-ribulose 5-phosphate(2-) + ATP  (intracellular)
   Genes: EJP617_08930

8. D-Fructose 6-phosphate:D-glyceraldehyde-3-phosphate glycolaldehyde transferase, EC 2.2.1.1
   D-xylulose 5-phosphate(2-) + D-erythrose 4-phosphate(2-) <=> D-glyceraldehyde 3-phosphate + beta-D-fructofuranose 6-phosphate(2-)  (intracellular)
   Genes: EJP617_17680 or EJP617_35590

9. D-glyceraldehyde-3-phosphate:NADP+ oxidoreductase (phosphorylating), EC 1.2.1.13, 1.2.1.59
   H(+) + 3-phosphonato-D-glyceroyl phosphate(4-) + NADPH <=> NADP(+) + D-glyceraldehyde 3-phosphate + phosphate  (intracellular)
   Genes: EJP617_30660

10. (S)-malate:NADP+ oxidoreductase, EC 1.1.1.299, 1.1.1.82
   H(+) + oxaloacetate + NADPH <=> NADP(+) + (S)-malate  (intracellular)
   Genes: EJP617_14710

11. (S)-malate:NAD+ oxidoreductase, EC 1.1.1.299, 1.1.1.37, 1.1.1.38
   H(+) + NADH(2-) + oxaloacetate <=> NAD(+) + (S)-malate  (intracellular)
   Genes: EJP617_14710

12. (S)-malate:NAD+ oxidoreductase (decarboxylating), EC 1.1.1.38, 1.1.1.39, 1.1.1.40, 4.1.1.3
   NAD(+) + (S)-malate <=> NADH(2-) + CO(2) + pyruvate  (intracellular)
   Genes: EJP617_33410

13. ATP:oxaloacetate carboxy-lyase (transphosphorylating;phosphoenolpyruvate-forming), EC 4.1.1.49
   CO(2) + ADP + phosphoenolpyruvate <=> ATP + oxaloacetate  (intracellular)
   Genes: EJP617_09220 or EJP617_13210

14. phosphate:oxaloacetate carboxy-lyase (adding phosphate;phosphoenolpyruvate-forming), EC 4.1.1.31
   H(+) + oxaloacetate + phosphate <=> CO(2) + H2O + phosphoenolpyruvate  (intracellular)
   Genes: EJP617_13210 or EJP617_09220

15. L-Aspartate:2-oxoglutarate aminotransferase, EC 2.6.1.1
   oxaloacetate + L-glutamate <=> 2-oxoglutarate + L-aspartate(1-)  (intracellular)
   Genes: EJP617_34370

16. L-Alanine:2-oxoglutarate aminotransferase, EC 2.6.1.2
   pyruvate + L-glutamate <=> 2-oxoglutarate + L-alanine zwitterion  (intracellular)
   Genes: EJP617_34370

17. D-Fructose-1,6-bisphosphate 1-phosphohydrolase, EC 3.1.3.11
   H2O + D-fructofuranose 1,6-bisphosphate(4-) <=> beta-D-fructofuranose 6-phosphate(2-) + phosphate  (intracellular)
   Genes: EJP617_05730 or EJP617_12940 or EJP617_12690

18. Sedoheptulose 1,7-bisphosphate D-glyceraldehyde-3-phosphate-lyase, EC 4.1.2.-, 4.1.2.13
   D-erythrose 4-phosphate(2-) + glycerone phosphate <=> sedoheptulose 1,7-bisphosphate(4-)  (intracellular)
   Genes: EJP617_17710

19. ATP:3-phospho-D-glycerate 1-phosphotransferase, EC 2.7.2.3
   3-phosphonato-D-glyceroyl phosphate(4-) + ADP <=> 3-phospho-D-glycerate + ATP  (intracellular)
   Genes: EJP617_17700

Subsystem: Carbon fixation in photosynthetic organisms